2742601.4 (emmamglass/ProbioticsAndWomensHealth): Fatty Acid Degradation
Organism: Limosilactobacillus portuensis
4 reactions and 9 genes.
The model file names no subsystems; reactions are grouped by the subsystem or pathway that their identifiers have in BiGG, VMH, KEGG or MetaCyc, so a group may be only a fragment of its pathway.
The model names genes by KEGG entries, such as lrt:LRI_0478. These are probably homologs, not this organism's own genes.

reaction | equation | compartment | EC | gene rule | PMID
primary_alcohol:NAD+ oxidoreductase | 1-Alcohol + NAD <-> RCHO + NADH + H+ | cytosol | 1.1.1.1, 1.1.1.71 | lrt:LRI_0478 or lre:Lreu_1589 or wjo:FOL01_1545 or lor:AYI71_04465 or reh:H16_B1699 or lrt:LRI_0429 | -
Probable Enoyl-Coa Hydratase/Isomerase | Crotonyl-CoA + H2O <-> (S)-3-Hydroxybutyryl-CoA | cytosol | 4.2.1.-, 4.2.1.17, 4.2.1.55 | dex:HWD60_13890 | -
Long-Chain-3-Hydroxyacyl-Coa Dehydrogenase | (S)-3-Hydroxybutyryl-CoA + NAD <-> Acetoacetyl-CoA + NADH + H+ | cytosol | 1.1.1.211, 1.1.1.35 | lor:AYI71_00225 | -
Acetyl-Coa C-Acyltransferase, Putative / 3-Ketoacyl-Coa Thiolase, Putative | 2 Acetyl-CoA <-> CoA + Acetoacetyl-CoA | cytosol | 2.3.1.9 | lmu:LBLM1_07370 | -

Genes: lrt:LRI_0478, lre:Lreu_1589, wjo:FOL01_1545, lor:AYI71_04465, reh:H16_B1699, lrt:LRI_0429, lor:AYI71_00225, dex:HWD60_13890, lmu:LBLM1_07370